A KEGG organism pathway
Organism: Nannocystis punicea (Prokaryotes > Bacteria > Myxococcota > Nannocystis)
Genes are placed on KEGG's reference pathway by orthology. The organism may not use every step.

Reaction sequence 1 (genes listed for only part of it)
Step 1: Lycopene => 1-Hydroxy-1,2-dihydrolycopene. Lycopene + H2O <=> 1-Hydroxy-1,2-dihydrolycopene (R07519, EC 4.2.1.131). Catalysed by carotenoid 1,2-hydratase: O0S08_04900.
Step 2: 1-Hydroxy-1,2-dihydrolycopene => 3,4-Dehydrorhodopin. 1-Hydroxy-1,2-dihydrolycopene + Acceptor <=> 3,4-Dehydrorhodopin + Reduced acceptor (R07520, EC 1.3.99.27). Catalysed by 1-hydroxycarotenoid 3,4-desaturase: crtI (O0S08_04895).
Step 3: 3,4-Dehydrorhodopin => Anhydrorhodovibrin. Reaction R07521. No gene is listed for this step.
Step 4: Anhydrorhodovibrin => Rhodovibrin. Anhydrorhodovibrin + H2O <=> Rhodovibrin (R07522, EC 4.2.1.131). Catalysed by carotenoid 1,2-hydratase: O0S08_04900.
Step 5: Rhodovibrin <=> Hydroxyspirilloxanthin (R07523, EC 1.3.99.27). Catalysed by 1-hydroxycarotenoid 3,4-desaturase: crtI.
Step 6: Hydroxyspirilloxanthin => Spirilloxanthin. Reaction R07524. No gene is listed for this step.

Further reactions
- 15-cis-Phytoene => all-trans-Phytofluene. 15-cis-Phytoene + Acceptor <=> all-trans-Phytofluene + Reduced acceptor (R09692, EC 1.3.99.28, 1.3.99.29, 1.3.99.31). Catalysed by phytoene desaturase: O0S08_39900.
- all-trans-Phytofluene => all-trans-zeta-Carotene. all-trans-Phytofluene + Acceptor <=> all-trans-zeta-Carotene + Reduced acceptor (R04787, EC 1.3.99.28, 1.3.99.29, 1.3.99.31). Catalysed by phytoene desaturase: O0S08_39900.
- all-trans-zeta-Carotene => all-trans-Neurosporene. all-trans-zeta-Carotene + Reduced acceptor + Oxygen <=> all-trans-Neurosporene + 2 H2O + Acceptor (R04798, EC 1.3.99.26, 1.3.99.28, 1.3.99.31). Catalysed by phytoene desaturase: O0S08_39900.
- all-trans-Neurosporene => Lycopene. all-trans-Neurosporene + Reduced acceptor + Oxygen <=> Lycopene + Acceptor + 2 H2O (R04800, EC 1.3.99.26, 1.3.99.31). Catalysed by phytoene desaturase: O0S08_39900.
- gamma-Carotene => 1'-Hydroxy-gamma-carotene. gamma-Carotene + H2O <=> 1'-Hydroxy-gamma-carotene (R07516, EC 4.2.1.131). Catalysed by carotenoid 1,2-hydratase: O0S08_04900.
- all-trans-Neurosporene => Chloroxanthin. all-trans-Neurosporene + H2O <=> Chloroxanthin (R07532, EC 4.2.1.131). Catalysed by carotenoid 1,2-hydratase: O0S08_04900.
- Chloroxanthin <=> Demethylspheroidene (R07534, EC 1.3.99.27). Catalysed by 1-hydroxycarotenoid 3,4-desaturase: crtI.
- Spheroidene => Hydroxyspheroidene. Spheroidene + H2O <=> Hydroxyspheroidene (R07536, EC 4.2.1.131). Catalysed by carotenoid 1,2-hydratase: O0S08_04900.
- Spheroidenone => Hydroxyspheroidenone. Spheroidenone + H2O <=> Hydroxyspheroidenone (R07539, EC 4.2.1.131). Catalysed by carotenoid 1,2-hydratase: O0S08_04900.
- 3,4-Dihydroanhydrorhodovibrin => 3',4'-Dihydrorhodovibrin. 3,4-Dihydroanhydrorhodovibrin + H2O <=> 3',4'-Dihydrorhodovibrin (R07528, EC 4.2.1.131). Catalysed by carotenoid 1,2-hydratase: O0S08_04900.
- gamma-Carotene => Chlorobactene. gamma-Carotene + 2 Acceptor <=> Chlorobactene + 2 Reduced acceptor (R07541, EC 1.3.99.39). Catalysed by carotenoid phi-ring synthase / carotenoid chi-ring synthase: O0S08_04880.
- Chlorobactene => Hydroxychlorobactene. Chlorobactene + H2O <=> Hydroxychlorobactene (R07543, EC 4.2.1.131). Catalysed by carotenoid 1,2-hydratase: O0S08_04900.
- 1'-Hydroxy-gamma-carotene <=> 1'-Hydroxytorulene (R07517, EC 1.14.99.-). Catalysed by 1-hydroxycarotenoid 3,4-desaturase: crtI.
- beta-Carotene => beta-Isorenieratene. beta-Carotene + 2 Acceptor <=> beta-Isorenieratene + 2 Reduced acceptor (R07857, EC 1.3.99.39). Catalysed by carotenoid phi-ring synthase / carotenoid chi-ring synthase: O0S08_04880.
- beta-Isorenieratene => Isorenieratene. beta-Isorenieratene + 2 Acceptor <=> Isorenieratene + 2 Reduced acceptor (R07858, EC 1.3.99.39). Catalysed by carotenoid phi-ring synthase / carotenoid chi-ring synthase: O0S08_04880.

The pathway described above: Carotenoid biosynthesis - Nannocystis punicea
KEGG pathway nann00906
Class: Metabolism > Metabolism of terpenoids and polyketides
